Menaquinone biosynthesis in Psittacicella melopsittaci

Class: Quinol/quinone metabolism. Proteins placed by automatic annotation (unreviewed entries).

Sub-pathway: menaquinol from 1,4-dihydroxy-2-naphthoate
Step 2 of 2: demethylmenaquinone methyltransferase (EC 2.1.1.163); 2-methoxy-6-polyprenyl-1,4-benzoquinol methylase (EC 2.1.1.201). Genes: ubiE (CJP74_07375, A0A3A1Y1S4)
  a 2-demethylmenaquinol + S-adenosyl-L-methionine = a menaquinol + S-adenosyl-L-homocysteine + H(+) [RHEA:42640]
  a 2-methoxy-6-(all-trans-polyprenyl)benzene-1,4-diol + S-adenosyl-L-methionine = a 5-methoxy-2-methyl-3-(all-trans-polyprenyl)benzene-1,4-diol + S-adenosyl-L-homocysteine + H(+) [RHEA:28286]
